Valine, leucine, and isoleucine metabolism in Arcobacter lanthieri AF1440
Subsystem of EMBL GEMs Arcobacter lanthieri AF1440, a genome-scale metabolic model of Arcobacter lanthieri AF1440. It holds 15 reactions and 11 genes.
The model file names no subsystems; reactions are grouped by the subsystem or pathway that their identifiers have in BiGG, VMH, KEGG or MetaCyc, so a group may be only a fragment of its pathway.

- H+ + 2 Pyruvate → (S)-2-Acetolactate + CO2 in the cytosol. Acetolactate synthase (EC 2.2.1.6), encoded by ilvN [WP_026804386_1] and ALANTH_RS06395 [WP_026807807_1].
- (R)-2,3-Dihydroxy-3-methylbutanoate + NADP+ ⇌ (S)-2-Acetolactate + H+ + NADPH in the cytosol. Ketol-acid reductoisomerase (2,3-dihydroxy-3-methylbutanoate) (EC 1.1.1.86), encoded by ilvC [WP_026803078_1].
- (R)-2,3-Dihydroxy-3-methylbutanoate → 3-Methyl-2-oxobutanoate + H2O in the cytosol. Dihydroxy-acid dehydratase (2,3-dihydroxy-3-methylbutanoate) (EC 4.2.1.9), encoded by ilvD [WP_026808400_1].
- 3-Methyl-2-oxobutanoate + Acetyl-CoA + H2O → 3-Carboxy-3-hydroxy-4-methylpentanoate + CoA + H+ in the cytosol. 2-isopropylmalate synthase (EC 2.3.3.13), encoded by ALANTH_RS02505 [WP_026803285_1] or ALANTH_RS08245 [WP_051583686_1].
- 2-Isopropylmaleate + H2O ⇌ 3-Carboxy-3-hydroxy-4-methylpentanoate in the cytosol. 2-isopropylmalate hydratase (EC 4.2.1.33), encoded by ALANTH_RS06935 [WP_026804489_1] and leuC [WP_026807198_1].
- 2-Oxoglutarate + L-Valine ⇌ 3-Methyl-2-oxobutanoate + L-Glutamate in the cytosol. Valine transaminase (EC 2.6.1.6), encoded by ALANTH_RS00745 [WP_026802951_1].
- 2-Oxoglutarate + L-Isoleucine ⇌ (S)-3-Methyl-2-oxopentanoate + L-Glutamate in the cytosol. Isoleucine transaminase (EC 2.6.1.42), encoded by ALANTH_RS00745 [WP_026802951_1].
- 4-Methyl-2-oxopentanoate + L-Glutamate → 2-Oxoglutarate + L-Leucine in the cytosol. Leucine transaminase (irreversible) (EC 2.6.1.67), encoded by ALANTH_RS00745 [WP_026802951_1].
- 3-Carboxy-2-hydroxy-4-methylpentanoate + NAD+ → 3-Carboxy-4-methyl-2-oxopentanoate + H+ + NADH in the cytosol. 3-isopropylmalate dehydrogenase (EC 1.1.1.85), encoded by leuB [WP_026804488_1].
- 3-Carboxy-4-methyl-2-oxopentanoate + H+ → 4-Methyl-2-oxopentanoate + CO2 in the cytosol. 2-Oxo-4-methyl-3-carboxypentanoate decarboxylation (EC 1.1.1.85), spontaneous (no gene).
- 3-Carboxy-2-hydroxy-4-methylpentanoate ⇌ 2-Isopropylmaleate + H2O in the cytosol. 3-isopropylmalate dehydratase (EC 4.2.1.33), encoded by ALANTH_RS06935 [WP_026804489_1] and leuC [WP_026807198_1].
- L-Threonine → 2-Oxobutanoate + Ammonium in the cytosol. L-threonine deaminase (EC 4.3.1.19), encoded by ilvA [WP_026808298_1].
- 2-Oxobutanoate + H+ + Pyruvate → (S)-2-Aceto-2-hydroxybutanoate + CO2 in the cytosol. 2-aceto-2-hydroxybutanoate synthase (EC 2.2.1.6), encoded by ilvN [WP_026804386_1] and ALANTH_RS06395 [WP_026807807_1].
- (S)-2-Aceto-2-hydroxybutanoate + H+ + NADPH ⇌ (R)-2,3-Dihydroxy-3-methylpentanoate + NADP+ in the cytosol. Ketol-acid reductoisomerase (2-Acetolactate) (EC 1.1.1.86), encoded by ilvC [WP_026803078_1].
- (R)-2,3-Dihydroxy-3-methylpentanoate → (S)-3-Methyl-2-oxopentanoate + H2O in the cytosol. Dihydroxy-acid dehydratase (2,3-dihydroxy-3-methylpentanoate) (EC 4.2.1.9), encoded by ilvD [WP_026808400_1].

Genes: ilvN, ALANTH_RS06395, ilvD, ALANTH_RS00745, leuB, ALANTH_RS06935, leuC, ALANTH_RS02505, ALANTH_RS08245, ilvC, ilvA